Pathway: Biosynthesis of various plant secondary metabolites - Anoxybacter fermentans
KEGG pathway aft00999
Organism: Anoxybacter fermentans (Prokaryotes > Bacteria > Clostridia > Anoxybacter)
Genes are placed on KEGG's reference pathway by orthology. The organism may not use every step.
Only part of this genome's gene assignments is listed here.
Class: Metabolism > Biosynthesis of other secondary metabolites

## Reactions
- cis-beta-D-Glucosyl-2-hydroxycinnamate => cis-2-Hydroxycinnamate. cis-beta-D-Glucosyl-2-hydroxycinnamate + H2O <=> cis-2-Hydroxycinnamate + D-Glucose (R04998, EC 3.2.1.21). Catalysed by beta-glucosidase: BBF96_10445.
